Carbohydrate-active enzymes of one genome, by CAZy family (locus or protein name [GenBank protein]).
Glycoside Hydrolases (GH) in 52 proteins; GlycosylTransferases (GT) in 37 proteins; Polysaccharide Lyases (PL) in 16 proteins; Carbohydrate Esterases (CE) in 6 proteins; Carbohydrate-Binding Modules (CBM) in 11 proteins

GH1
  ACI511_14275 [XKP31416.1]
  ACI511_00060 [XKP33063.1]
  ACI511_03960 [XKP33779.1]
  ACI511_19380 [XKP32355.1]
  ACI511_18270 [XKP32155.1]
  ACI511_14960 [XKP31544.1]
  ACI511_10745 [XKP34994.1]
  ACI511_14850 [XKP31522.1]
  ACI511_00185 [XKP33087.1]
  ACI511_09180 [XKP34708.1]
GH2
  ACI511_14775 [XKP31510.1]
GH3
  ACI511_08935 (NagZ) [XKP34662.1]
  ACI511_13540 (BglX) [XKP31281.1]
GH4
  ACI511_05995 [XKP34132.1]
GH5+CBM3
  ACI511_09785 [XKP34816.1]
GH8
  ACI511_00450 (BcsZ) [XKP33130.1]
GH12
  ACI511_13765 [XKP31323.1]
GH13
  ACI511_07235 (TreC) [XKP35190.1]
GH23
  ACI511_17420 (MltC) [XKP31999.1]
  ACI511_02850 (SltY) [XKP33572.1]
  ACI511_13485 [XKP31271.1]
  ACI511_05825 (MltF) [XKP34099.1]
GH23+CBM50+CBM50
  ACI511_05375 (MltD) [XKP34023.1]
GH24
  ACI511_19180 [XKP32318.1]
GH28
  ACI511_06705 [XKP34261.1]
  ACI511_16785 [XKP31882.1]
  ACI511_16265 [XKP31784.1]
  ACI511_04415 [XKP33862.1]
GH31
  ACI511_09720 [XKP34803.1]
GH32
  ACI511_03760 [XKP33741.1]
  ACI511_20875 [XKP32635.1]
GH33
  ACI511_03545 [XKP33702.1]
GH36
  ACI511_18925 [XKP32274.1]
GH42
  ACI511_06290 [XKP34186.1]
GH43
  ACI511_03385 [XKP35149.1]
GH43+CBM91
  ACI511_03125 [XKP33624.1]
GH53
  ACI511_06295 [XKP34187.1]
GH53+CBM13
  ACI511_18300 [XKP32160.1]
GH73
  ACI511_08430 (FlgJ) [XKP34568.1]
GH77
  ACI511_01645 (MalQ) [XKP33351.1]
GH102
  ACI511_17275 (MltA) [XKP31975.1]
GH103
  ACI511_16840 (MltB) [XKP31893.1]
GH105
  ACI511_04380 [XKP33856.1]
  ACI511_03720 [XKP33734.1]
GH108
  ACI511_08240 [XKP34533.1]
GH186
  ACI511_08755 [XKP35206.1]
GHnc
  ACI511_19945 [XKP32463.1]
  ACI511_19900 [XKP35315.1]
GT2
  ACI511_08760 (MdoH) [XKP34629.1]
  ACI511_22975 [XKP33016.1]
  ACI511_15025 [XKP35276.1]
  ACI511_00460 (BcsA) [XKP33131.1]
  ACI511_22010 [XKP32841.1]
  ACI511_17635 [XKP32037.1]
  ACI511_06485 (ArnC) [XKP34223.1]
GT4
  ACI511_21970 [XKP32833.1]
  ACI511_17625 [XKP32036.1]
  ACI511_17630 [XKP35296.1]
GT5
  ACI511_01590 (GlgA) [XKP33341.1]
GT8
  ACI511_21980 [XKP32835.1]
  ACI511_21975 (WaaO) [XKP32834.1]
GT9
  ACI511_22030 [XKP32844.1]
  ACI511_21955 (RfaC) [XKP32830.1]
  ACI511_21950 (RfaF) [XKP32829.1]
  ACI511_21965 (RfaQ) [XKP32832.1]
GT14
  ACI511_15030 [XKP31557.1]
GT19
  ACI511_17075 (LpxB) [XKP31935.1]
GT26
  ACI511_01265 (WecG) [XKP33282.1]
GT28
  ACI511_03275 (MurG) [XKP33653.1]
GT30
  ACI511_22020 (WaaA) [XKP32843.1]
GT35
  ACI511_01595 (GlgP) [XKP35130.1]
  ACI511_01640 (MalP) [XKP33350.1]
GT41
  ACI511_08535 [XKP34587.1]
GT51
  ACI511_05525 (MrcB) [XKP34047.1]
  ACI511_01825 (MrcA) [XKP33386.1]
  ACI511_21090 (MtgA) [XKP32675.1]
GT52
  ACI511_15040 [XKP31559.1]
GT56
  ACI511_01255 [XKP33280.1]
GT81
  ACI511_11045 [XKP35053.1]
GT83
  ACI511_06500 (ArnT) [XKP34226.1]
GT84+GH189+GH94
  ACI511_08275 [XKP34539.1]
GT119
  ACI511_03270 (FtsW) [XKP33652.1]
  ACI511_15740 (MrdB) [XKP31685.1]
GT120
  ACI511_01260 (WzyE) [XKP33281.1]
GT121
  ACI511_21960 [XKP32831.1]
PL1
  ACI511_01975 (PelB) [XKP33413.1]
  ACI511_14730 [XKP31502.1]
  ACI511_06700 [XKP34260.1]
  ACI511_01980 (PelA) [XKP33414.1]
  ACI511_01965 (PelZ) [XKP33411.1]
  ACI511_01970 (PelC) [XKP33412.1]
PL2
  ACI511_11815 (PelW) [XKP30967.1]
  ACI511_10585 [XKP34966.1]
PL3
  ACI511_16790 (PelI) [XKP31883.1]
  ACI511_10490 [XKP34950.1]
PL4
  ACI511_18555 [XKP32204.1]
PL9
  ACI511_12480 (PelN) [XKP31089.1]
  ACI511_22915 (PelX) [XKP33005.1]
PL22
  ACI511_11940 (OgL) [XKP30989.1]
PL26
  ACI511_00805 [XKP33196.1]
PL38
  ACI511_21085 [XKP32674.1]
CE4
  ACI511_18675 (PuuE) [XKP32227.1]
CE8
  ACI511_22255 (PemB) [XKP32884.1]
  ACI511_05860 (PemA) [XKP34106.1]
CE9
  ACI511_15600 (NagA) [XKP35278.1]
CE11
  ACI511_03305 (LpxC) [XKP35148.1]
CE12
  ACI511_05865 (PaeY) [XKP34107.1]
CBM32
  ACI511_19055 [XKP32295.1]
CBM48+GH13
  ACI511_01575 (GlgB) [XKP33338.1]
  ACI511_01580 (GlgX) [XKP33339.1]
CBM50
  ACI511_04540 (NlpD) [XKP33884.1]
  ACI511_12200 (MepM) [XKP31038.1]
CBM50+CBM50
  ACI511_02675 (AmiB) [XKP33539.1]
CBM63
  ACI511_10945 [XKP35034.1]

The entry described above is Pectobacterium versatile M22b.